LPS core biosynthesis in Campylobacter novaezeelandiae

Class: Bacterial outer membrane biogenesis. Proteins placed by automatic annotation (unreviewed entries).

Member: lipid IVA 3-deoxy-D-manno-octulosonic acid transferase (EC 2.4.99.12). Genes: DU473_07825 (A0A4Q9JT50)
  lipid IVA (E. coli) + CMP-3-deoxy-beta-D-manno-octulosonate = alpha-Kdo-(2->6)-lipid IVA (E. coli) + CMP + H(+) [RHEA:28066]
